Tricarboxylic acid cycle in Alloscardovia omnicolens F0580

Class: Carbohydrate metabolism. Proteins placed by automatic annotation (unreviewed entries).

Sub-pathway: isocitrate from oxaloacetate
Step 1 of 2: citrate synthase (unknown stereospecificity) (EC 2.3.3.16); citrate (Si)-synthase (EC 2.3.3.1). Genes: HMPREF9244_00756 (U1SGI7)
  oxaloacetate + acetyl-CoA + H2O = citrate + CoA + H(+) [RHEA:16845]
Step 2 of 2: aconitate hydratase (EC 4.2.1.3). Genes: HMPREF9244_00757 (U1RBV5)
  citrate = D-threo-isocitrate [RHEA:10336]

Sub-pathway: succinate from succinyl-CoA (ligase route)
Step 1 of 1: succinate--CoA ligase (ADP-forming) (EC 6.2.1.5); succinate--CoA ligase (GDP-forming) (EC 6.2.1.4). Genes: sucC (HMPREF9244_01270, U1QRS0)
  succinate + ATP + CoA = succinyl-CoA + ADP + phosphate [RHEA:17661]
  GTP + succinate + CoA = succinyl-CoA + GDP + phosphate [RHEA:22120]

Not placed at a step:
Other members. Genes: HMPREF9244_01271 (U1R855)
